UMP biosynthesis via de novo pathway in Bodo saltans

Class: Pyrimidine metabolism. Proteins placed by automatic annotation (unreviewed entries).

Sub-pathway: (S)-dihydroorotate from bicarbonate
Step 2 of 3: aspartate carbamoyltransferase (EC 2.1.3.2). Genes: BSAL_32685 (A0A0S4JSN7)
  carbamoyl phosphate + L-aspartate = N-carbamoyl-L-aspartate + phosphate + H(+) [RHEA:20013]

Sub-pathway: UMP from orotate
Step 2 of 2: orotidine-5'-phosphate decarboxylase (EC 4.1.1.23). Genes: BSAL_07630 (A0A0S4KG32)
  orotidine 5'-phosphate + H(+) = UMP + CO2 [RHEA:11596]

Not placed at a step:
Member: dihydroorotate oxidase (fumarate) (EC 1.3.98.1). Genes: BSAL_84735 (A0A0S4J3D1)
  (S)-dihydroorotate + fumarate = orotate + succinate [RHEA:30059]
